L-threonine degradation via oxydo-reductase pathway in Yersinia ruckeri

Class: Amino-acid degradation. Proteins placed by automatic annotation (unreviewed entries).

Sub-pathway: glycine from L-threonine
Step 1 of 2: L-threonine 3-dehydrogenase (EC 1.1.1.103). Genes: tdh (NCTC10476_02169, A0A085U3P9)
  L-threonine + NAD(+) = (2S)-2-amino-3-oxobutanoate + NADH + H(+) [RHEA:13161]
Step 2 of 2: glycine C-acetyltransferase (EC 2.3.1.29). Genes: kbl (NCTC10476_02168, A0A085U3Q0)
  glycine + acetyl-CoA = (2S)-2-amino-3-oxobutanoate + CoA [RHEA:20736]
